L-serine biosynthesis in Chloropsis hardwickii

Class: Amino-acid biosynthesis. Proteins placed by automatic annotation (unreviewed entries).

Sub-pathway: L-serine from 3-phospho-D-glycerate
Step 1 of 3: phosphoglycerate dehydrogenase (EC 1.1.1.95). Genes: Phgdh (CHLHAR_R04813, A0A850UYY3)
  (2R)-3-phosphoglycerate + NAD(+) = 3-phosphooxypyruvate + NADH + H(+) [RHEA:12641]
Step 2 of 3: phosphoserine transaminase (EC 2.6.1.52). Genes: Psat1 (CHLHAR_R05506, A0A850V344)
  O-phospho-L-serine + 2-oxoglutarate = 3-phosphooxypyruvate + L-glutamate [RHEA:14329]
Step 3 of 3: phosphoserine phosphatase (EC 3.1.3.3). Genes: Psph (CHLHAR_R10895, A0A850V7B5)
  O-phospho-D-serine + H2O = D-serine + phosphate [RHEA:24873]
  O-phospho-L-serine + H2O = L-serine + phosphate [RHEA:21208]
